Organism: Melissococcus plutonius ATCC 35311. Proteins placed by automatic annotation (unreviewed entries).

Member: non-specific protein-tyrosine kinase (EC 2.7.10.2). Genes: MPTP_0525 (F3Y922)
  L-tyrosyl-[protein] + ATP = O-phospho-L-tyrosyl-[protein] + ADP + H(+) [RHEA:10596]

Pathway: capsule polysaccharide biosynthesis (capsule biogenesis) in Melissococcus plutonius ATCC 35311.
